Organism: Ananas comosus
Source: MapMan bin assignment (PLAZA 5.0)

Genes assigned to this bin (2):
- LOC109711391 (ribulose bisphosphate carboxylase small chain clone 512-like)
- Aco030457

MapMan bin: Photosynthesis > calvin cycle > ribulose-1,5-bisphosphat carboxylase/oxygenase (RuBisCo) activity > RuBisCo heterodimer > small subunit
Identifier: 1.2.1.1.2
Parent bin: Photosynthesis > calvin cycle > ribulose-1,5-bisphosphat carboxylase/oxygenase (RuBisCo) activity > RuBisCo heterodimer
